Organism: Mesorhizobium australicum WSM2073. Proteins placed by automatic annotation (unreviewed entries).

Member: acyl phosphate:glycerol-3-phosphate acyltransferase (EC 2.3.1.275). Genes: plsY (Mesau_03987, L0KMJ7)
  an acyl phosphate + sn-glycerol 3-phosphate = a 1-acyl-sn-glycero-3-phosphate + phosphate [RHEA:34075]
Member: phosphate acyltransferase (EC 2.3.1.274). Genes: plsX (Mesau_04515, L0KN61)
  a fatty acyl-[ACP] + phosphate = an acyl phosphate + holo-[ACP] [RHEA:42292]

Pathway: phospholipid metabolism (lipid metabolism) in Mesorhizobium australicum WSM2073.
